Organism: Pseudomonas aeruginosa
Category: Metabolite Pathway / Metabolic
Propagated by homology from SMP0002080

## Description
Putrescine is an organic chemical produced when amino acids are broken down in organsisms, both living and dead. It can be used as a carbon and nitrogen source in E. coli, and is broken down into gamma-aminobutyric acid (GABA). In this pathway, GABA from putrescine degradation reacts with oxoglutaric acid in a reversible reaction catalyzed by 4-aminobutyrate aminotransferase. This reaction forms succinic acid semialdehyde, as well as L-glutamic acid as a byproduct. Succinic acid semialdehyde is then converted to succinic acid in a reaction catalyzed by succinate-semialdehyde dehydrogenase, using NAD as a cofactor. Succinic acid can then be used by the bacteria in the TCA cycle.

## Proteins
NAD/NADP-dependent betaine aldehyde dehydrogenase (betB, Q02DY9)

## Metabolites
Hydrogen Ion; L-Glutamic acid; NAD; NADH; Oxoglutaric acid; Succinic acid; Succinic acid semialdehyde; Water; γ-Aminobutyric acid

## Reactions and transport
1. Oxoglutaric acid + γ-Aminobutyric acid <=> L-Glutamic acid + Succinic acid semialdehyde; enzyme: 4-aminobutyrate aminotransferase
2. Water + NAD + Succinic acid semialdehyde => Succinic acid + NADH + 2 Hydrogen Ion; enzyme: succinate-semialdehyde dehydrogenase (NADP+) (betB)

## Linked pathways
TCA Cycle via Succinic acid; Putrescine Degradation II via γ-Aminobutyric acid

## References
PMID 10984043, PMID 17388807

Pathway: 4-Aminobutanoate Degradation I (SMP0122243, PW123551)